Glycine, serine, alanine, and threonine metabolism in Chlamydophila pneumoniae CWL029
Subsystem of EMBL GEMs Chlamydophila pneumoniae CWL029, a genome-scale metabolic model of Chlamydophila pneumoniae CWL029. It holds 3 reactions and 2 genes.
The model file names no subsystems; reactions are grouped by the subsystem or pathway that their identifiers have in BiGG, VMH, KEGG or MetaCyc, so a group may be only a fragment of its pathway.

- L-2-Amino-3-oxobutanoate + Coenzyme A → Acetyl-CoA + Glycine in the cytosol. Glycine C acetyltransferase  irreversible (EC 2.3.1.37), encoded by NP_225118.1.
- L-Allo-threonine → Acetaldehyde + Glycine in the cytosol. L-allo-Threonine Aldolase (EC 4.1.2.5), encoded by NP_224717.1.
- L-Threonine → Acetaldehyde + Glycine in the cytosol. Threonine aldolase (EC 4.1.2.5), encoded by NP_224717.1.

Genes: NP_225118.1, NP_224717.1